Organism: Calotropis gigantea
Source: CgiganteaCyc enzyme list, placed on PMN pathways by enzyme name (computationally predicted pathway/genome database)

Steps:
1. trans-zeatin riboside + H2O + FAD + H+ => adenosine + 3-methyl-4-trans-hydroxy-2-butenal + FADH2 (EC 1.5.99)
   no enzyme is linked to this step in the database
2. cis-zeatin + H2O + FAD + H+ => 3-methyl-4-cis-hydroxy-2-butenal + adenine + FADH2 (EC 1.5.99)
   no enzyme is linked to this step in the database
3. trans-zeatin + H2O + FAD + H+ => adenine + 3-methyl-4-trans-hydroxy-2-butenal + FADH2 (EC 1.5.99)
   enzyme: trans-zeatin:FAD oxidoreductase, encoded by CAL_G015062
4. isopentenyl adenosine + H2O + FAD + H+ => adenosine + 3-methylbut-2-enal + FADH2 (EC 1.5.99)
   no enzyme is linked to this step in the database
5. N6-dimethylallyladenine + FAD + H2O + H+ => 3-methylbut-2-enal + adenine + FADH2 (EC 1.5.99)
   enzyme: isopentenyladenine:FAD oxidoreductase, encoded by CAL_G000474, CAL_G007829, CAL_G015062, CAL_G017657

Genes (4): CAL_G015062, CAL_G000474, CAL_G007829, CAL_G017657

This is the pathway cytokinins degradation

Identifier: PWY-2841
Synonyms: Cytokinins oxidation
Pathway class: Cytokinin Degradation; Metabolic Clusters
Evidence in the reference record: author statement, experimental
References: PMID 11154345, 12721786

Summary (from the reference record of this pathway):
Cytokinins, which are N6-substituted purine derivatives, are a class of plant hormones that plays important physiological roles in plants, from promotion of cell division, to release of lateral buds from apical dominance or delay of senescence. Cytokinin homeostasis is regulated by the rate of biosynthesis, import, conjugation (mainly in the form of glycosides) and degradation. Cytokinins are irreversibly degraded by cytokinin oxidases which catalyse cleavage of the N6-isopentenyl-side chain resulting in formation of adenine-type compounds. Cytokinins isopentenyladenine, zeatins and their ribosides are cleaved in a single enzymatic step by oxidative side chain cleavage. This activity has been recorded in many plants and is thought to plant a key role in controlling cytokinin levels in plants.
